2-deoxy-D-ribose 1-phosphate degradation in Rodentolepis nana

Class: Carbohydrate degradation. Proteins placed by automatic annotation (unreviewed entries).

Sub-pathway: D-glyceraldehyde 3-phosphate and acetaldehyde from 2-deoxy-alpha-D-ribose 1-phosphate
Step 2 of 2: deoxyribose-phosphate aldolase (EC 4.1.2.4). Genes: HNAJ_LOCUS10673 (A0A0R3TSP3)
  2-deoxy-D-ribose 5-phosphate = D-glyceraldehyde 3-phosphate + acetaldehyde [RHEA:12821]
